Protoheme biosynthesis in Achromobacter agilis

Class: Porphyrin-containing compound metabolism. Proteins placed by automatic annotation (unreviewed entries).

Sub-pathway: protoheme from protoporphyrin-IX
Step 1 of 1: protoporphyrin ferrochelatase (EC 4.98.1.1); coproporphyrin ferrochelatase (EC 4.99.1.9). Genes: hemH (AGI3411_01227, A0A446C6V7)
  heme b + 2 H(+) = protoporphyrin IX + Fe(2+) [RHEA:22584]
  Fe-coproporphyrin III + 2 H(+) = coproporphyrin III + Fe(2+) [RHEA:49572]

Not placed at a step:
Other members. Genes: AGI3411_03490 (A0A446CJW5)
